phaeogem Laminaria digitata MALE, a genome-scale metabolic model of Laminaria digitata: subsystems with one or two reactions (part 12 of 24)

- 2-oxoglutarate + L-glutamine + 2 a reduced ferredoxin [iron-sulfur] cluster + 2 H+ -> 2 L-glutamate + 2 an oxidized ferredoxin [iron-sulfur] cluster in the cytosol. L-glutamate:ferredoxin oxidoreductase (transaminating), encoded by (L_digitata_M_contig71517_1_1 and L_digitata_M_contig59448_1_1) or (L_digitata_M_contig14200_1_1 and L_digitata_M_contig14200_2_1 and L_digitata_M_contig40112_1_1) or (L_digitata_M_contig71517_1_1 and L_digitata_M_contig59448_1_1 and L_digitata_M_contig23933_1_1) or (L_digitata_M_contig14200_2_1) or (L_digitata_M_contig71517_1_1 and L_digitata_M_contig132080_1_1 and L_digitata_M_contig57374_1_1 and L_digitata_M_contig23933_1_1 and L_digitata_M_contig745_9_2 and L_digitata_M_contig55395_1_2 and L_digitata_M_contig145987_1_1 and L_digitata_M_contig5722_1_1 and L_digitata_M_contig87924_1_1 and L_digitata_M_contig141257_1_1 and L_digitata_M_contig59448_1_1 and L_digitata_M_contig101770_1_1 and L_digitata_M_contig98935_2_1 and L_digitata_M_contig153303_1_1 and L_digitata_M_contig112017_1_1 and L_digitata_M_contig93000_1_1 and L_digitata_M_contig115759_1_1) or (L_digitata_M_contig26636_1_1) or (L_digitata_M_contig133017_1_1) or (L_digitata_M_contig5722_1_1) or (L_digitata_M_contig141257_1_1) or (L_digitata_M_contig23933_1_1) or (L_digitata_M_contig745_9_2) or (L_digitata_M_contig14200_1_1 and L_digitata_M_contig14200_2_1) or (L_digitata_M_contig40112_1_1) or (L_digitata_M_contig7026_2_1) or (L_digitata_M_contig112017_1_1) or (L_digitata_M_contig133019_1_1 and L_digitata_M_contig79444_1_1 and L_digitata_M_contig128746_1_1 and L_digitata_M_contig127017_1_1) or (L_digitata_M_contig133019_1_1 and L_digitata_M_contig128746_1_1 and L_digitata_M_contig30823_4_1 and L_digitata_M_contig30823_2_2 and L_digitata_M_contig79444_1_1 and L_digitata_M_contig127017_1_1) or (L_digitata_M_contig14200_1_1) or (L_digitata_M_contig59448_1_1) or (L_digitata_M_contig71517_1_1) or (L_digitata_M_contig133019_1_1 and L_digitata_M_contig128746_1_1 and L_digitata_M_contig30823_2_2 and L_digitata_M_contig79444_1_1 and L_digitata_M_contig127017_1_1) or (L_digitata_M_contig45405_1_1).
Subsystem: L-glutamate biosynthesis V

- L-glutamine + 2-oxoglutarate + NADH + H+ -> 2 L-glutamate + NAD+ in the cytosol. L-glutamate:NAD+ oxidoreductase (transaminating), encoded by (L_digitata_M_contig14200_1_1 and L_digitata_M_contig14200_2_1 and L_digitata_M_contig40112_1_1) or (L_digitata_M_contig5722_1_1) or (L_digitata_M_contig59448_1_1) or (L_digitata_M_contig44611_1_1) or (L_digitata_M_contig133017_1_1) or (L_digitata_M_contig55395_1_2) or (L_digitata_M_contig133019_1_1 and L_digitata_M_contig128746_1_1 and L_digitata_M_contig30823_2_2 and L_digitata_M_contig79444_1_1 and L_digitata_M_contig127017_1_1) or (L_digitata_M_contig71517_1_1) or (L_digitata_M_contig98415_1_1 and L_digitata_M_contig92511_1_1) or (L_digitata_M_contig71517_1_1 and L_digitata_M_contig59448_1_1) or (L_digitata_M_contig133019_1_1 and L_digitata_M_contig128746_1_1 and L_digitata_M_contig30823_4_1 and L_digitata_M_contig30823_2_2 and L_digitata_M_contig79444_1_1 and L_digitata_M_contig127017_1_1) or (L_digitata_M_contig30823_4_1) or (L_digitata_M_contig71517_1_1 and L_digitata_M_contig59448_1_1 and L_digitata_M_contig23933_1_1) or (L_digitata_M_contig14200_2_1) or (L_digitata_M_contig71517_1_1 and L_digitata_M_contig132080_1_1 and L_digitata_M_contig57374_1_1 and L_digitata_M_contig23933_1_1 and L_digitata_M_contig745_9_2 and L_digitata_M_contig55395_1_2 and L_digitata_M_contig145987_1_1 and L_digitata_M_contig5722_1_1 and L_digitata_M_contig87924_1_1 and L_digitata_M_contig141257_1_1 and L_digitata_M_contig59448_1_1 and L_digitata_M_contig101770_1_1 and L_digitata_M_contig98935_2_1 and L_digitata_M_contig153303_1_1 and L_digitata_M_contig112017_1_1 and L_digitata_M_contig93000_1_1 and L_digitata_M_contig115759_1_1) or (L_digitata_M_contig112017_1_1) or (L_digitata_M_contig133017_1_1 and L_digitata_M_contig96459_1_1) or (L_digitata_M_contig141257_1_1) or (L_digitata_M_contig30823_2_2) or (L_digitata_M_contig26636_1_1) or (L_digitata_M_contig14200_1_1) or (L_digitata_M_contig40112_1_1) or (L_digitata_M_contig133019_1_1 and L_digitata_M_contig128746_1_1 and L_digitata_M_contig127017_1_1) or (L_digitata_M_contig145987_1_1 and L_digitata_M_contig87924_1_1 and L_digitata_M_contig101770_1_1 and L_digitata_M_contig98935_2_1 and L_digitata_M_contig153303_1_1) or (L_digitata_M_contig116582_1_1 and L_digitata_M_contig74871_1_1) or (L_digitata_M_contig23933_1_1) or (L_digitata_M_contig14200_1_1 and L_digitata_M_contig14200_2_1) or (L_digitata_M_contig133019_1_1 and L_digitata_M_contig79444_1_1 and L_digitata_M_contig128746_1_1 and L_digitata_M_contig127017_1_1) or (L_digitata_M_contig745_9_2) or (L_digitata_M_contig1007_2_1) or (L_digitata_M_contig87720_1_1).
- ammonium + L-glutamate + ATP -> H+ + L-glutamine + ADP + phosphate in the cytosol. L-Glutamate:ammonia ligase (ADP-forming), encoded by (L_digitata_M_contig34364_2_1 and L_digitata_M_contig23174_3_1 and L_digitata_M_contig34364_1_1) or (L_digitata_M_contig2949_2_1) or (L_digitata_M_contig23174_1_1) or (L_digitata_M_contig23007_1_1) or (L_digitata_M_contig47847_1_1 and L_digitata_M_contig23007_1_1) or (L_digitata_M_contig143068_1_1) or (L_digitata_M_contig139056_1_1) or (L_digitata_M_contig76967_2_1) or (L_digitata_M_contig35076_1_1) or (L_digitata_M_contig128874_1_1) or (L_digitata_M_contig105536_1_1) or (L_digitata_M_contig128874_1_1 and L_digitata_M_contig105536_1_1 and L_digitata_M_contig56212_2_1 and L_digitata_M_contig126867_1_1 and L_digitata_M_contig120834_1_1 and L_digitata_M_contig143068_1_1 and L_digitata_M_contig101513_1_1 and L_digitata_M_contig76967_2_1 and L_digitata_M_contig80844_1_1) or (L_digitata_M_contig35076_1_1 and L_digitata_M_contig23174_1_1) or (L_digitata_M_contig34364_1_1) or (L_digitata_M_contig68795_1_1).
Subsystem: ammonia assimilation cycle I

- L-glutamine + 2-oxoglutarate + NADH + H+ -> 2 L-glutamate + NAD+ in the cytosol. L-glutamate:NAD+ oxidoreductase (transaminating), encoded by (L_digitata_M_contig14200_1_1 and L_digitata_M_contig14200_2_1 and L_digitata_M_contig40112_1_1) or (L_digitata_M_contig5722_1_1) or (L_digitata_M_contig59448_1_1) or (L_digitata_M_contig44611_1_1) or (L_digitata_M_contig133017_1_1) or (L_digitata_M_contig55395_1_2) or (L_digitata_M_contig133019_1_1 and L_digitata_M_contig128746_1_1 and L_digitata_M_contig30823_2_2 and L_digitata_M_contig79444_1_1 and L_digitata_M_contig127017_1_1) or (L_digitata_M_contig71517_1_1) or (L_digitata_M_contig98415_1_1 and L_digitata_M_contig92511_1_1) or (L_digitata_M_contig71517_1_1 and L_digitata_M_contig59448_1_1) or (L_digitata_M_contig133019_1_1 and L_digitata_M_contig128746_1_1 and L_digitata_M_contig30823_4_1 and L_digitata_M_contig30823_2_2 and L_digitata_M_contig79444_1_1 and L_digitata_M_contig127017_1_1) or (L_digitata_M_contig30823_4_1) or (L_digitata_M_contig71517_1_1 and L_digitata_M_contig59448_1_1 and L_digitata_M_contig23933_1_1) or (L_digitata_M_contig14200_2_1) or (L_digitata_M_contig71517_1_1 and L_digitata_M_contig132080_1_1 and L_digitata_M_contig57374_1_1 and L_digitata_M_contig23933_1_1 and L_digitata_M_contig745_9_2 and L_digitata_M_contig55395_1_2 and L_digitata_M_contig145987_1_1 and L_digitata_M_contig5722_1_1 and L_digitata_M_contig87924_1_1 and L_digitata_M_contig141257_1_1 and L_digitata_M_contig59448_1_1 and L_digitata_M_contig101770_1_1 and L_digitata_M_contig98935_2_1 and L_digitata_M_contig153303_1_1 and L_digitata_M_contig112017_1_1 and L_digitata_M_contig93000_1_1 and L_digitata_M_contig115759_1_1) or (L_digitata_M_contig112017_1_1) or (L_digitata_M_contig133017_1_1 and L_digitata_M_contig96459_1_1) or (L_digitata_M_contig141257_1_1) or (L_digitata_M_contig30823_2_2) or (L_digitata_M_contig26636_1_1) or (L_digitata_M_contig14200_1_1) or (L_digitata_M_contig40112_1_1) or (L_digitata_M_contig133019_1_1 and L_digitata_M_contig128746_1_1 and L_digitata_M_contig127017_1_1) or (L_digitata_M_contig145987_1_1 and L_digitata_M_contig87924_1_1 and L_digitata_M_contig101770_1_1 and L_digitata_M_contig98935_2_1 and L_digitata_M_contig153303_1_1) or (L_digitata_M_contig116582_1_1 and L_digitata_M_contig74871_1_1) or (L_digitata_M_contig23933_1_1) or (L_digitata_M_contig14200_1_1 and L_digitata_M_contig14200_2_1) or (L_digitata_M_contig133019_1_1 and L_digitata_M_contig79444_1_1 and L_digitata_M_contig128746_1_1 and L_digitata_M_contig127017_1_1) or (L_digitata_M_contig745_9_2) or (L_digitata_M_contig1007_2_1) or (L_digitata_M_contig87720_1_1).
Subsystem: L-glutamate biosynthesis IV

- L-glutamine + 2-oxoglutarate + NADPH + H+ -> 2 L-glutamate + NADP+ in the cytosol. L-Glutamate:NADP+ oxidoreductase (transaminating), encoded by (L_digitata_M_contig55395_1_2) or (L_digitata_M_contig14200_1_1 and L_digitata_M_contig14200_2_1 and L_digitata_M_contig40112_1_1) or (L_digitata_M_contig30823_4_1) or (L_digitata_M_contig112017_1_1) or (L_digitata_M_contig745_9_2) or (L_digitata_M_contig44611_1_1) or (L_digitata_M_contig40112_1_1) or (L_digitata_M_contig23933_1_1) or (L_digitata_M_contig133019_1_1 and L_digitata_M_contig128746_1_1 and L_digitata_M_contig30823_4_1 and L_digitata_M_contig30823_2_2 and L_digitata_M_contig79444_1_1 and L_digitata_M_contig127017_1_1) or (L_digitata_M_contig71517_1_1 and L_digitata_M_contig59448_1_1 and L_digitata_M_contig23933_1_1) or (L_digitata_M_contig5722_1_1) or (L_digitata_M_contig14200_1_1 and L_digitata_M_contig14200_2_1) or (L_digitata_M_contig133019_1_1 and L_digitata_M_contig79444_1_1 and L_digitata_M_contig128746_1_1 and L_digitata_M_contig127017_1_1) or (L_digitata_M_contig14200_1_1) or (L_digitata_M_contig71517_1_1 and L_digitata_M_contig59448_1_1) or (L_digitata_M_contig133019_1_1 and L_digitata_M_contig128746_1_1 and L_digitata_M_contig30823_2_2 and L_digitata_M_contig79444_1_1 and L_digitata_M_contig127017_1_1) or (L_digitata_M_contig59448_1_1) or (L_digitata_M_contig133017_1_1) or (L_digitata_M_contig71517_1_1) or (L_digitata_M_contig98415_1_1 and L_digitata_M_contig92511_1_1) or (L_digitata_M_contig14200_2_1) or (L_digitata_M_contig71517_1_1 and L_digitata_M_contig132080_1_1 and L_digitata_M_contig57374_1_1 and L_digitata_M_contig23933_1_1 and L_digitata_M_contig745_9_2 and L_digitata_M_contig55395_1_2 and L_digitata_M_contig145987_1_1 and L_digitata_M_contig5722_1_1 and L_digitata_M_contig87924_1_1 and L_digitata_M_contig141257_1_1 and L_digitata_M_contig59448_1_1 and L_digitata_M_contig101770_1_1 and L_digitata_M_contig98935_2_1 and L_digitata_M_contig153303_1_1 and L_digitata_M_contig112017_1_1 and L_digitata_M_contig93000_1_1 and L_digitata_M_contig115759_1_1) or (L_digitata_M_contig133017_1_1 and L_digitata_M_contig96459_1_1) or (L_digitata_M_contig141257_1_1) or (L_digitata_M_contig30823_2_2) or (L_digitata_M_contig26636_1_1) or (L_digitata_M_contig133019_1_1 and L_digitata_M_contig128746_1_1 and L_digitata_M_contig127017_1_1) or (L_digitata_M_contig145987_1_1 and L_digitata_M_contig87924_1_1 and L_digitata_M_contig101770_1_1 and L_digitata_M_contig98935_2_1 and L_digitata_M_contig153303_1_1) or (L_digitata_M_contig116582_1_1 and L_digitata_M_contig74871_1_1) or (L_digitata_M_contig1007_2_1) or (L_digitata_M_contig87720_1_1).
Subsystem: L-glutamine degradation II

- L-glutamine + H2O -> L-glutamate + ammonia + H+ in the cytosol. L-Glutamine amidohydrolase, encoded by (L_digitata_M_contig98923_1_1) or (L_digitata_M_contig78794_1_1) or (L_digitata_M_contig6811_3_1).
Subsystem: L-glutamine degradation I

- L-glutamine + H2O -> L-glutamate + ammonia + H+ in the cytosol. L-Glutamine amidohydrolase, encoded by (L_digitata_M_contig98923_1_1) or (L_digitata_M_contig78794_1_1) or (L_digitata_M_contig6811_3_1).
- a tRNAGln + L-glutamate + ATP -> an L-glutamyl-[tRNAGln] + AMP + diphosphate in the cytosol. RXN-9386, encoded by (L_digitata_M_contig3645_2_1 and L_digitata_M_contig3645_4_1) or (L_digitata_M_contig149574_1_1 and L_digitata_M_contig116573_1_1 and L_digitata_M_contig3645_4_1 and L_digitata_M_contig113054_1_1 and L_digitata_M_contig58017_2_1 and L_digitata_M_contig78370_1_1 and L_digitata_M_contig3645_2_1 and L_digitata_M_contig29105_1_2) or (L_digitata_M_contig3645_2_1 and L_digitata_M_contig3645_4_1 and L_digitata_M_contig29105_1_2) or (L_digitata_M_contig149574_1_1 and L_digitata_M_contig113054_1_1 and L_digitata_M_contig58017_2_1 and L_digitata_M_contig78370_1_1 and L_digitata_M_contig116573_1_1) or (L_digitata_M_contig116573_1_1).
Subsystem: glutaminyl-tRNAgln biosynthesis via transamidation

- L-glutamine + H2O -> L-glutamate + ammonia + H+ in the cytosol. L-Glutamine amidohydrolase, encoded by (L_digitata_M_contig98923_1_1) or (L_digitata_M_contig78794_1_1) or (L_digitata_M_contig6811_3_1).
Subsystem: L-glutamate biosynthesis I

- L-glutamine + H2O -> L-glutamate + ammonia + H+ in the cytosol. L-Glutamine amidohydrolase, encoded by (L_digitata_M_contig98923_1_1) or (L_digitata_M_contig78794_1_1) or (L_digitata_M_contig6811_3_1).
- ammonium + L-glutamate + ATP -> H+ + L-glutamine + ADP + phosphate in the cytosol. L-Glutamate:ammonia ligase (ADP-forming), encoded by (L_digitata_M_contig34364_2_1 and L_digitata_M_contig23174_3_1 and L_digitata_M_contig34364_1_1) or (L_digitata_M_contig2949_2_1) or (L_digitata_M_contig23174_1_1) or (L_digitata_M_contig23007_1_1) or (L_digitata_M_contig47847_1_1 and L_digitata_M_contig23007_1_1) or (L_digitata_M_contig143068_1_1) or (L_digitata_M_contig139056_1_1) or (L_digitata_M_contig76967_2_1) or (L_digitata_M_contig35076_1_1) or (L_digitata_M_contig128874_1_1) or (L_digitata_M_contig105536_1_1) or (L_digitata_M_contig128874_1_1 and L_digitata_M_contig105536_1_1 and L_digitata_M_contig56212_2_1 and L_digitata_M_contig126867_1_1 and L_digitata_M_contig120834_1_1 and L_digitata_M_contig143068_1_1 and L_digitata_M_contig101513_1_1 and L_digitata_M_contig76967_2_1 and L_digitata_M_contig80844_1_1) or (L_digitata_M_contig35076_1_1 and L_digitata_M_contig23174_1_1) or (L_digitata_M_contig34364_1_1) or (L_digitata_M_contig68795_1_1).
Subsystem: ammonia assimilation cycle III

- L-glutamine + H2O -> L-glutamate + ammonia + H+ in the cytosol. L-Glutamine amidohydrolase, encoded by (L_digitata_M_contig98923_1_1) or (L_digitata_M_contig78794_1_1) or (L_digitata_M_contig6811_3_1).
Subsystem: L-asparagine biosynthesis III (tRNA-dependent)

- ammonium + L-glutamate + ATP -> H+ + L-glutamine + ADP + phosphate in the cytosol. L-Glutamate:ammonia ligase (ADP-forming), encoded by (L_digitata_M_contig34364_2_1 and L_digitata_M_contig23174_3_1 and L_digitata_M_contig34364_1_1) or (L_digitata_M_contig2949_2_1) or (L_digitata_M_contig23174_1_1) or (L_digitata_M_contig23007_1_1) or (L_digitata_M_contig47847_1_1 and L_digitata_M_contig23007_1_1) or (L_digitata_M_contig143068_1_1) or (L_digitata_M_contig139056_1_1) or (L_digitata_M_contig76967_2_1) or (L_digitata_M_contig35076_1_1) or (L_digitata_M_contig128874_1_1) or (L_digitata_M_contig105536_1_1) or (L_digitata_M_contig128874_1_1 and L_digitata_M_contig105536_1_1 and L_digitata_M_contig56212_2_1 and L_digitata_M_contig126867_1_1 and L_digitata_M_contig120834_1_1 and L_digitata_M_contig143068_1_1 and L_digitata_M_contig101513_1_1 and L_digitata_M_contig76967_2_1 and L_digitata_M_contig80844_1_1) or (L_digitata_M_contig35076_1_1 and L_digitata_M_contig23174_1_1) or (L_digitata_M_contig34364_1_1) or (L_digitata_M_contig68795_1_1).
Subsystem: L-aspartate degradation III (anaerobic)

- ammonium + L-glutamate + ATP -> H+ + L-glutamine + ADP + phosphate in the cytosol. L-Glutamate:ammonia ligase (ADP-forming), encoded by (L_digitata_M_contig34364_2_1 and L_digitata_M_contig23174_3_1 and L_digitata_M_contig34364_1_1) or (L_digitata_M_contig2949_2_1) or (L_digitata_M_contig23174_1_1) or (L_digitata_M_contig23007_1_1) or (L_digitata_M_contig47847_1_1 and L_digitata_M_contig23007_1_1) or (L_digitata_M_contig143068_1_1) or (L_digitata_M_contig139056_1_1) or (L_digitata_M_contig76967_2_1) or (L_digitata_M_contig35076_1_1) or (L_digitata_M_contig128874_1_1) or (L_digitata_M_contig105536_1_1) or (L_digitata_M_contig128874_1_1 and L_digitata_M_contig105536_1_1 and L_digitata_M_contig56212_2_1 and L_digitata_M_contig126867_1_1 and L_digitata_M_contig120834_1_1 and L_digitata_M_contig143068_1_1 and L_digitata_M_contig101513_1_1 and L_digitata_M_contig76967_2_1 and L_digitata_M_contig80844_1_1) or (L_digitata_M_contig35076_1_1 and L_digitata_M_contig23174_1_1) or (L_digitata_M_contig34364_1_1) or (L_digitata_M_contig68795_1_1).
Subsystem: L-aspartate degradation II (aerobic)

- ammonium + L-glutamate + ATP -> H+ + L-glutamine + ADP + phosphate in the cytosol. L-Glutamate:ammonia ligase (ADP-forming), encoded by (L_digitata_M_contig34364_2_1 and L_digitata_M_contig23174_3_1 and L_digitata_M_contig34364_1_1) or (L_digitata_M_contig2949_2_1) or (L_digitata_M_contig23174_1_1) or (L_digitata_M_contig23007_1_1) or (L_digitata_M_contig47847_1_1 and L_digitata_M_contig23007_1_1) or (L_digitata_M_contig143068_1_1) or (L_digitata_M_contig139056_1_1) or (L_digitata_M_contig76967_2_1) or (L_digitata_M_contig35076_1_1) or (L_digitata_M_contig128874_1_1) or (L_digitata_M_contig105536_1_1) or (L_digitata_M_contig128874_1_1 and L_digitata_M_contig105536_1_1 and L_digitata_M_contig56212_2_1 and L_digitata_M_contig126867_1_1 and L_digitata_M_contig120834_1_1 and L_digitata_M_contig143068_1_1 and L_digitata_M_contig101513_1_1 and L_digitata_M_contig76967_2_1 and L_digitata_M_contig80844_1_1) or (L_digitata_M_contig35076_1_1 and L_digitata_M_contig23174_1_1) or (L_digitata_M_contig34364_1_1) or (L_digitata_M_contig68795_1_1).
Subsystem: L-glutamine biosynthesis I

- L-glutamate + L-cysteine + ATP -> γ-L-glutamyl-L-cysteine + ADP + phosphate + H+ in the cytosol. L-Glutamate:L-cysteine gamma-ligase (ADP-forming), encoded by (L_digitata_M_contig3323_1_2 and L_digitata_M_contig44470_3_1 and L_digitata_M_contig1148_1_1) or (L_digitata_M_contig1552_1_2) or (L_digitata_M_contig113047_1_1 and L_digitata_M_contig49135_1_1 and L_digitata_M_contig3323_1_2 and L_digitata_M_contig1148_1_1 and L_digitata_M_contig44470_3_1) or (L_digitata_M_contig39984_1_1) or (L_digitata_M_contig114177_1_1) or (L_digitata_M_contig114177_1_1 and L_digitata_M_contig49135_2_1 and L_digitata_M_contig113047_1_1 and L_digitata_M_contig1552_1_2 and L_digitata_M_contig49135_1_1 and L_digitata_M_contig44470_1_1 and L_digitata_M_contig39984_1_1 and L_digitata_M_contig3323_1_2 and L_digitata_M_contig44470_3_1 and L_digitata_M_contig1148_1_1) or (L_digitata_M_contig49135_1_1 and L_digitata_M_contig113047_1_1) or (L_digitata_M_contig44470_1_1) or (L_digitata_M_contig136546_1_1) or (L_digitata_M_contig141943_1_1) or (L_digitata_M_contig69506_2_1 and L_digitata_M_contig87497_1_1) or (L_digitata_M_contig63158_1_1).
- glycine + γ-L-glutamyl-L-cysteine + ATP -> H+ + glutathione + ADP + phosphate in the cytosol. gamma-L-Glutamyl-L-cysteine:glycine ligase (ADP-forming), encoded by (L_digitata_M_contig310_10_2) or (L_digitata_M_contig38213_1_1 and L_digitata_M_contig1691_5_1) or (L_digitata_M_contig64563_1_1) or (L_digitata_M_contig148096_1_1) or (L_digitata_M_contig149306_1_1) or (L_digitata_M_contig18442_1_1) or (L_digitata_M_contig155361_1_1).
Subsystem: glutathione biosynthesis

- L-glutamate + L-cysteine + ATP -> γ-L-glutamyl-L-cysteine + ADP + phosphate + H+ in the cytosol. L-Glutamate:L-cysteine gamma-ligase (ADP-forming), encoded by (L_digitata_M_contig3323_1_2 and L_digitata_M_contig44470_3_1 and L_digitata_M_contig1148_1_1) or (L_digitata_M_contig1552_1_2) or (L_digitata_M_contig113047_1_1 and L_digitata_M_contig49135_1_1 and L_digitata_M_contig3323_1_2 and L_digitata_M_contig1148_1_1 and L_digitata_M_contig44470_3_1) or (L_digitata_M_contig39984_1_1) or (L_digitata_M_contig114177_1_1) or (L_digitata_M_contig114177_1_1 and L_digitata_M_contig49135_2_1 and L_digitata_M_contig113047_1_1 and L_digitata_M_contig1552_1_2 and L_digitata_M_contig49135_1_1 and L_digitata_M_contig44470_1_1 and L_digitata_M_contig39984_1_1 and L_digitata_M_contig3323_1_2 and L_digitata_M_contig44470_3_1 and L_digitata_M_contig1148_1_1) or (L_digitata_M_contig49135_1_1 and L_digitata_M_contig113047_1_1) or (L_digitata_M_contig44470_1_1) or (L_digitata_M_contig136546_1_1) or (L_digitata_M_contig141943_1_1) or (L_digitata_M_contig69506_2_1 and L_digitata_M_contig87497_1_1) or (L_digitata_M_contig63158_1_1).
Subsystem: homoglutathione biosynthesis

- H+ + L-glutamate -> CO2 + 4-aminobutanoate in the cytosol. L-Glutamate 1-carboxy-lyase, encoded by (L_digitata_M_contig7704_1_1) or (L_digitata_M_contig18478_3_1) or (L_digitata_M_contig72740_2_1 and L_digitata_M_contig10597_2_1).
Subsystem: L-glutamate degradation IX (via 4-aminobutanoate)

- L-glutamate + H2O + NADP+ <-> ammonium + 2-oxoglutarate + NADPH + H+ in the cytosol. L-Glutamate:NADP+ oxidoreductase (deaminating), encoded by (L_digitata_M_contig1411_10_1) or (L_digitata_M_contig468_4_1) or (L_digitata_M_contig71949_1_1) or (L_digitata_M_contig10896_2_1).
Subsystem: L-glutamate biosynthesis III

- glycerone phosphate + NAD(P)H + H+ -> sn-glycerol 3-phosphate + NAD(P)+ in the cytosol. sn-Glycerol-3-phosphate:NAD+ 2-oxidoreductase, encoded by (L_digitata_M_contig28820_1_1) or (L_digitata_M_contig70244_2_1) or (L_digitata_M_contig97292_1_1).
- α-D-glucopyranose 1-phosphate <-> D-glucopyranose 6-phosphate in the cytosol. alpha-D-Glucose 1-phosphate 1,6-phosphomutase, encoded by (L_digitata_M_contig53624_1_1 and L_digitata_M_contig6005_1_1 and L_digitata_M_contig1284_1_3) or (L_digitata_M_contig12182_2_1) or (L_digitata_M_contig64548_1_1) or (L_digitata_M_contig291_2_3) or (L_digitata_M_contig30592_1_1) or (L_digitata_M_contig6005_1_1) or (L_digitata_M_contig66279_1_1 and L_digitata_M_contig64860_1_1 and L_digitata_M_contig12029_2_1 and L_digitata_M_contig35802_1_1 and L_digitata_M_contig64548_1_1 and L_digitata_M_contig71568_1_1) or (L_digitata_M_contig39_3_1) or (L_digitata_M_contig71627_1_2 and L_digitata_M_contig77109_1_1 and L_digitata_M_contig30592_1_1) or (L_digitata_M_contig71627_1_2) or (L_digitata_M_contig64860_1_1) or (L_digitata_M_contig70808_1_1) or (L_digitata_M_contig71568_1_1 and L_digitata_M_contig35802_1_1) or (L_digitata_M_contig71627_1_2 and L_digitata_M_contig77109_1_1) or (L_digitata_M_contig35802_2_1 and L_digitata_M_contig6789_4_3) or (L_digitata_M_contig12029_2_1 and L_digitata_M_contig64860_1_1 and L_digitata_M_contig64548_1_1 and L_digitata_M_contig66279_1_1) or (L_digitata_M_contig135956_1_1 and L_digitata_M_contig121290_1_1 and L_digitata_M_contig82422_2_1) or (L_digitata_M_contig35802_2_1) or (L_digitata_M_contig124856_1_1 and L_digitata_M_contig117196_1_1) or (L_digitata_M_contig146406_1_1) or (L_digitata_M_contig6005_1_1 and L_digitata_M_contig1284_1_3) or (L_digitata_M_contig77109_1_1) or (L_digitata_M_contig12029_2_1 and L_digitata_M_contig64548_1_1) or (L_digitata_M_contig12029_2_1) or (L_digitata_M_contig6789_4_3) or (L_digitata_M_contig66279_1_1) or (L_digitata_M_contig69244_1_1) or (L_digitata_M_contig130811_1_1) or (L_digitata_M_contig35802_1_1) or (L_digitata_M_contig100137_2_1) or (L_digitata_M_contig139067_2_1).
Subsystem: glucosylglycerol biosynthesis

- glycerol + ATP <-> H+ + sn-glycerol 3-phosphate + ADP in the cytosol. ATP:glycerol 3-phosphotransferase, encoded by (L_digitata_M_contig70294_2_1 and L_digitata_M_contig83134_2_1) or (L_digitata_M_contig92049_1_1 and L_digitata_M_contig41946_1_1 and L_digitata_M_contig135466_1_1 and L_digitata_M_contig64195_1_1) or (L_digitata_M_contig135466_1_1) or (L_digitata_M_contig41946_1_1 and L_digitata_M_contig135466_1_1 and L_digitata_M_contig64195_1_1 and L_digitata_M_contig92049_1_1 and L_digitata_M_contig83134_2_1 and L_digitata_M_contig70294_2_1) or (L_digitata_M_contig122937_1_1) or (L_digitata_M_contig64195_1_1) or (L_digitata_M_contig128861_1_1).
- an electron-transfer quinone + sn-glycerol 3-phosphate -> glycerone phosphate + an electron-transfer quinol in the cytosol. DL-glycerol 3-phosphate oxidase (misleading), encoded by (L_digitata_M_contig20482_2_1 and L_digitata_M_contig7953_1_1) or (L_digitata_M_contig15976_1_1) or (L_digitata_M_contig20482_2_1 and L_digitata_M_contig7953_1_1 and L_digitata_M_contig20406_1_1) or (L_digitata_M_contig47275_1_1) or (L_digitata_M_contig20406_1_1) or (L_digitata_M_contig7953_1_1) or (L_digitata_M_contig133293_1_1 and L_digitata_M_contig83134_1_1) or (L_digitata_M_contig36718_1_1) or (L_digitata_M_contig83134_1_1) or (L_digitata_M_contig21759_2_1 and L_digitata_M_contig15976_1_1) or (L_digitata_M_contig83134_1_1 and L_digitata_M_contig133293_1_1 and L_digitata_M_contig36718_1_1 and L_digitata_M_contig7953_1_1 and L_digitata_M_contig20482_2_1 and L_digitata_M_contig20406_1_1) or (L_digitata_M_contig3338_2_2) or (L_digitata_M_contig20482_2_1) or (L_digitata_M_contig147618_1_1) or (L_digitata_M_contig98525_1_1) or (L_digitata_M_contig71863_2_1).
Subsystem: glycerol degradation I

- dihydroxyacetone + ATP -> H+ + glycerone phosphate + ADP in the cytosol. ATP:glycerone phosphotransferase, encoded by (L_digitata_M_contig149911_1_1 and L_digitata_M_contig3289_3_2) or (L_digitata_M_contig3289_3_2) or (L_digitata_M_contig149911_1_1).
Subsystem: glycerol degradation II

- L-arginine + glycine -> L-ornithine + guanidinoacetate in the cytosol. L-Arginine:glycine amidinotransferase, encoded by (L_digitata_M_contig73340_1_1 and L_digitata_M_contig39146_1_1 and L_digitata_M_contig22817_4_1 and L_digitata_M_contig119002_1_1) or (L_digitata_M_contig22817_4_1) or (L_digitata_M_contig39146_1_1) or (L_digitata_M_contig73340_1_1).
Subsystem: guadinomine B biosynthesis

- L-arginine + glycine -> L-ornithine + guanidinoacetate in the cytosol. L-Arginine:glycine amidinotransferase, encoded by (L_digitata_M_contig73340_1_1 and L_digitata_M_contig39146_1_1 and L_digitata_M_contig22817_4_1 and L_digitata_M_contig119002_1_1) or (L_digitata_M_contig22817_4_1) or (L_digitata_M_contig39146_1_1) or (L_digitata_M_contig73340_1_1).
Subsystem: cylindrospermopsin biosynthesis

- L-arginine + glycine -> L-ornithine + guanidinoacetate in the cytosol. L-Arginine:glycine amidinotransferase, encoded by (L_digitata_M_contig73340_1_1 and L_digitata_M_contig39146_1_1 and L_digitata_M_contig22817_4_1 and L_digitata_M_contig119002_1_1) or (L_digitata_M_contig22817_4_1) or (L_digitata_M_contig39146_1_1) or (L_digitata_M_contig73340_1_1).
- S-adenosyl-L-methionine + guanidinoacetate -> H+ + S-adenosyl-L-homocysteine + creatine in the cytosol. S-Adenosyl-L-methionine:guanidinoacetate N-methyltransferase, encoded by L_digitata_M_contig18930_3_1.
Subsystem: creatine biosynthesis

- an oxidized electron carrier + glycolate -> a reduced two electron carrier + glyoxylate in the cytosol. glycolate dehydrogenase, encoded by (L_digitata_M_contig61887_1_2 and L_digitata_M_contig57606_1_1) or (L_digitata_M_contig61887_1_2 and L_digitata_M_contig23342_1_1 and L_digitata_M_contig57606_1_1) or (L_digitata_M_contig82516_1_1 and L_digitata_M_contig138876_1_1 and L_digitata_M_contig92990_1_1) or (L_digitata_M_contig147419_1_1) or (L_digitata_M_contig41311_4_1) or (L_digitata_M_contig142746_1_1).
- acetyl-CoA + H2O + glyoxylate -> H+ + (S)-malate + CoA in the cytosol. L-Malate glyoxylate-lyase (CoA-acetylating), encoded by (L_digitata_M_contig6798_1_1) or (L_digitata_M_contig67269_2_1) or (L_digitata_M_contig127274_2_1) or (L_digitata_M_contig126348_1_1) or (L_digitata_M_contig115559_1_1).
Subsystem: glycolate and glyoxylate degradation II

- an oxidized electron carrier + glycolate -> a reduced two electron carrier + glyoxylate in the cytosol. glycolate dehydrogenase, encoded by (L_digitata_M_contig61887_1_2 and L_digitata_M_contig57606_1_1) or (L_digitata_M_contig61887_1_2 and L_digitata_M_contig23342_1_1 and L_digitata_M_contig57606_1_1) or (L_digitata_M_contig82516_1_1 and L_digitata_M_contig138876_1_1 and L_digitata_M_contig92990_1_1) or (L_digitata_M_contig147419_1_1) or (L_digitata_M_contig41311_4_1) or (L_digitata_M_contig142746_1_1).
Subsystem: glycolate and glyoxylate degradation III

- a glycerophosphodiester + H2O -> an alcohol + sn-glycerol 3-phosphate + H+ in the cytosol. GLYCPDIESTER-RXN, encoded by (L_digitata_M_contig145800_1_1) or (L_digitata_M_contig29984_1_1) or (L_digitata_M_contig51919_2_1) or (L_digitata_M_contig63429_2_1 and L_digitata_M_contig29984_1_1) or (L_digitata_M_contig64827_1_1 and L_digitata_M_contig82685_1_1) or (L_digitata_M_contig47437_1_1 and L_digitata_M_contig11419_2_1) or (L_digitata_M_contig11451_1_1) or (L_digitata_M_contig78044_2_1) or (L_digitata_M_contig1121_6_1) or (L_digitata_M_contig9128_1_1 and L_digitata_M_contig6_14_1 and L_digitata_M_contig1269_10_1 and L_digitata_M_contig253_2_1 and L_digitata_M_contig1269_8_1 and L_digitata_M_contig4666_2_1) or (L_digitata_M_contig140908_2_1).
- an electron-transfer quinone + sn-glycerol 3-phosphate -> glycerone phosphate + an electron-transfer quinol in the cytosol. DL-glycerol 3-phosphate oxidase (misleading), encoded by (L_digitata_M_contig20482_2_1 and L_digitata_M_contig7953_1_1) or (L_digitata_M_contig15976_1_1) or (L_digitata_M_contig20482_2_1 and L_digitata_M_contig7953_1_1 and L_digitata_M_contig20406_1_1) or (L_digitata_M_contig47275_1_1) or (L_digitata_M_contig20406_1_1) or (L_digitata_M_contig7953_1_1) or (L_digitata_M_contig133293_1_1 and L_digitata_M_contig83134_1_1) or (L_digitata_M_contig36718_1_1) or (L_digitata_M_contig83134_1_1) or (L_digitata_M_contig21759_2_1 and L_digitata_M_contig15976_1_1) or (L_digitata_M_contig83134_1_1 and L_digitata_M_contig133293_1_1 and L_digitata_M_contig36718_1_1 and L_digitata_M_contig7953_1_1 and L_digitata_M_contig20482_2_1 and L_digitata_M_contig20406_1_1) or (L_digitata_M_contig3338_2_2) or (L_digitata_M_contig20482_2_1) or (L_digitata_M_contig147618_1_1) or (L_digitata_M_contig98525_1_1) or (L_digitata_M_contig71863_2_1).
Subsystem: glycerophosphodiester degradation

- L-serine + a tetrahydrofolate <-> glycine + a 5,10-methylenetetrahydrofolate + H2O in the cytosol. 5,10-Methylenetetrahydrofolate:glycine hydroxymethyltransferase, encoded by (L_digitata_M_contig9624_1_1) or (L_digitata_M_contig1892_1_2) or (L_digitata_M_contig101413_1_1 and L_digitata_M_contig48124_3_1 and L_digitata_M_contig126093_1_1 and L_digitata_M_contig108672_1_1 and L_digitata_M_contig33529_2_1 and L_digitata_M_contig79710_1_1 and L_digitata_M_contig131347_1_1 and L_digitata_M_contig9624_1_1) or (L_digitata_M_contig33529_2_1) or (L_digitata_M_contig131347_1_1) or (L_digitata_M_contig48124_3_1) or (L_digitata_M_contig101413_1_1 and L_digitata_M_contig48124_3_1 and L_digitata_M_contig126093_1_1 and L_digitata_M_contig108672_1_1 and L_digitata_M_contig33529_2_1 and L_digitata_M_contig79710_1_1 and L_digitata_M_contig131347_1_1) or (L_digitata_M_contig110087_1_1).
Subsystem: glycine biosynthesis I

- prenyl diphosphate + 3-methylbut-3-en-1-yl diphosphate -> geranyl diphosphate + diphosphate in the cytosol. prenyltransferase, encoded by (L_digitata_M_contig51793_1_1 and L_digitata_M_contig46018_1_1 and L_digitata_M_contig76208_1_1) or (L_digitata_M_contig22436_1_1) or (L_digitata_M_contig7171_5_1) or (L_digitata_M_contig5704_2_1) or (L_digitata_M_contig1825_1_1) or (L_digitata_M_contig13421_1_3) or (L_digitata_M_contig51793_1_1) or (L_digitata_M_contig137174_1_1) or (L_digitata_M_contig5701_2_1 and L_digitata_M_contig18157_2_1) or (L_digitata_M_contig24487_3_2) or (L_digitata_M_contig7922_2_2) or (L_digitata_M_contig7025_1_1) or (L_digitata_M_contig16494_1_1) or (L_digitata_M_contig3890_1_1) or (L_digitata_M_contig5701_2_1) or (L_digitata_M_contig14607_3_1) or (L_digitata_M_contig51793_1_1 and L_digitata_M_contig46018_1_1) or (L_digitata_M_contig1042_9_1) or (L_digitata_M_contig26328_1_1) or (L_digitata_M_contig22337_1_1) or (L_digitata_M_contig35085_1_1) or (L_digitata_M_contig3991_1_2) or (L_digitata_M_contig8962_4_1) or (L_digitata_M_contig23282_1_1) or (L_digitata_M_contig32_10_1) or (L_digitata_M_contig46856_1_1 and L_digitata_M_contig111619_2_1 and L_digitata_M_contig35488_1_1 and L_digitata_M_contig72582_1_1 and L_digitata_M_contig121099_1_1 and L_digitata_M_contig22337_1_1) or (L_digitata_M_contig2210_7_1) or (L_digitata_M_contig35085_1_1 and L_digitata_M_contig28930_1_1 and L_digitata_M_contig42379_1_1) or (L_digitata_M_contig4258_4_2) or (L_digitata_M_contig135058_1_1 and L_digitata_M_contig86773_1_1 and L_digitata_M_contig7171_5_1 and L_digitata_M_contig87852_1_1) or (L_digitata_M_contig148841_1_1 and L_digitata_M_contig16494_1_1 and L_digitata_M_contig83694_2_1 and L_digitata_M_contig99766_2_1 and L_digitata_M_contig126740_1_1) or (L_digitata_M_contig442_1_1 and L_digitata_M_contig24487_3_2) or (L_digitata_M_contig28930_1_1) or (L_digitata_M_contig42379_1_1) or (L_digitata_M_contig119588_1_1 and L_digitata_M_contig113169_1_1 and L_digitata_M_contig132528_1_1 and L_digitata_M_contig143210_1_1 and L_digitata_M_contig32_10_1) or (L_digitata_M_contig135058_1_1 and L_digitata_M_contig86773_1_1 and L_digitata_M_contig87852_1_1) or (L_digitata_M_contig46856_1_1 and L_digitata_M_contig72582_1_1 and L_digitata_M_contig121099_1_1 and L_digitata_M_contig111619_2_1) or (L_digitata_M_contig76208_1_1) or (L_digitata_M_contig18157_2_1) or (L_digitata_M_contig35085_1_1 and L_digitata_M_contig42379_1_1) or (L_digitata_M_contig23153_1_1) or (L_digitata_M_contig46856_1_1 and L_digitata_M_contig111619_2_1 and L_digitata_M_contig35488_1_1 and L_digitata_M_contig72582_1_1 and L_digitata_M_contig121099_1_1) or (L_digitata_M_contig2649_7_1) or (L_digitata_M_contig137174_1_1 and L_digitata_M_contig2210_7_1) or (L_digitata_M_contig34369_1_1) or (L_digitata_M_contig143210_1_1 and L_digitata_M_contig119588_1_1 and L_digitata_M_contig113169_1_1 and L_digitata_M_contig132528_1_1) or (L_digitata_M_contig126740_1_1 and L_digitata_M_contig83694_2_1) or (L_digitata_M_contig126740_1_1 and L_digitata_M_contig148841_1_1 and L_digitata_M_contig83694_2_1) or (L_digitata_M_contig113169_1_1) or (L_digitata_M_contig46018_1_1) or (L_digitata_M_contig126740_1_1 and L_digitata_M_contig148841_1_1 and L_digitata_M_contig99766_2_1 and L_digitata_M_contig83694_2_1) or (L_digitata_M_contig10365_1_1) or (L_digitata_M_contig145036_1_1) or (L_digitata_M_contig112936_1_1) or (L_digitata_M_contig53899_1_1) or (L_digitata_M_contig61028_2_1).
Subsystem: (3R)-linalool biosynthesis

- prenyl diphosphate + 3-methylbut-3-en-1-yl diphosphate -> geranyl diphosphate + diphosphate in the cytosol. prenyltransferase, encoded by (L_digitata_M_contig51793_1_1 and L_digitata_M_contig46018_1_1 and L_digitata_M_contig76208_1_1) or (L_digitata_M_contig22436_1_1) or (L_digitata_M_contig7171_5_1) or (L_digitata_M_contig5704_2_1) or (L_digitata_M_contig1825_1_1) or (L_digitata_M_contig13421_1_3) or (L_digitata_M_contig51793_1_1) or (L_digitata_M_contig137174_1_1) or (L_digitata_M_contig5701_2_1 and L_digitata_M_contig18157_2_1) or (L_digitata_M_contig24487_3_2) or (L_digitata_M_contig7922_2_2) or (L_digitata_M_contig7025_1_1) or (L_digitata_M_contig16494_1_1) or (L_digitata_M_contig3890_1_1) or (L_digitata_M_contig5701_2_1) or (L_digitata_M_contig14607_3_1) or (L_digitata_M_contig51793_1_1 and L_digitata_M_contig46018_1_1) or (L_digitata_M_contig1042_9_1) or (L_digitata_M_contig26328_1_1) or (L_digitata_M_contig22337_1_1) or (L_digitata_M_contig35085_1_1) or (L_digitata_M_contig3991_1_2) or (L_digitata_M_contig8962_4_1) or (L_digitata_M_contig23282_1_1) or (L_digitata_M_contig32_10_1) or (L_digitata_M_contig46856_1_1 and L_digitata_M_contig111619_2_1 and L_digitata_M_contig35488_1_1 and L_digitata_M_contig72582_1_1 and L_digitata_M_contig121099_1_1 and L_digitata_M_contig22337_1_1) or (L_digitata_M_contig2210_7_1) or (L_digitata_M_contig35085_1_1 and L_digitata_M_contig28930_1_1 and L_digitata_M_contig42379_1_1) or (L_digitata_M_contig4258_4_2) or (L_digitata_M_contig135058_1_1 and L_digitata_M_contig86773_1_1 and L_digitata_M_contig7171_5_1 and L_digitata_M_contig87852_1_1) or (L_digitata_M_contig148841_1_1 and L_digitata_M_contig16494_1_1 and L_digitata_M_contig83694_2_1 and L_digitata_M_contig99766_2_1 and L_digitata_M_contig126740_1_1) or (L_digitata_M_contig442_1_1 and L_digitata_M_contig24487_3_2) or (L_digitata_M_contig28930_1_1) or (L_digitata_M_contig42379_1_1) or (L_digitata_M_contig119588_1_1 and L_digitata_M_contig113169_1_1 and L_digitata_M_contig132528_1_1 and L_digitata_M_contig143210_1_1 and L_digitata_M_contig32_10_1) or (L_digitata_M_contig135058_1_1 and L_digitata_M_contig86773_1_1 and L_digitata_M_contig87852_1_1) or (L_digitata_M_contig46856_1_1 and L_digitata_M_contig72582_1_1 and L_digitata_M_contig121099_1_1 and L_digitata_M_contig111619_2_1) or (L_digitata_M_contig76208_1_1) or (L_digitata_M_contig18157_2_1) or (L_digitata_M_contig35085_1_1 and L_digitata_M_contig42379_1_1) or (L_digitata_M_contig23153_1_1) or (L_digitata_M_contig46856_1_1 and L_digitata_M_contig111619_2_1 and L_digitata_M_contig35488_1_1 and L_digitata_M_contig72582_1_1 and L_digitata_M_contig121099_1_1) or (L_digitata_M_contig2649_7_1) or (L_digitata_M_contig137174_1_1 and L_digitata_M_contig2210_7_1) or (L_digitata_M_contig34369_1_1) or (L_digitata_M_contig143210_1_1 and L_digitata_M_contig119588_1_1 and L_digitata_M_contig113169_1_1 and L_digitata_M_contig132528_1_1) or (L_digitata_M_contig126740_1_1 and L_digitata_M_contig83694_2_1) or (L_digitata_M_contig126740_1_1 and L_digitata_M_contig148841_1_1 and L_digitata_M_contig83694_2_1) or (L_digitata_M_contig113169_1_1) or (L_digitata_M_contig46018_1_1) or (L_digitata_M_contig126740_1_1 and L_digitata_M_contig148841_1_1 and L_digitata_M_contig99766_2_1 and L_digitata_M_contig83694_2_1) or (L_digitata_M_contig10365_1_1) or (L_digitata_M_contig145036_1_1) or (L_digitata_M_contig112936_1_1) or (L_digitata_M_contig53899_1_1) or (L_digitata_M_contig61028_2_1).
Subsystem: geranyl diphosphate biosynthesis